One subsystem of phaeogem Chrysoparadoxa australica, a genome-scale metabolic model of Chrysoparadoxa australica: 5 reactions and 13 genes.

1. RXN-7250
   D-myo-inositol (1,2,3) trisphosphate + H2O => D-myo-inositol (1,2) bisphosphate + phosphate  (cytosol)
   Genes: (C_australica_Contig_416_12_1) or (C_australica_Contig_1523_1_1) or (C_australica_Contig_1089_2_1)

2. RXN-7246
   D-myo-inositol (1,2) bisphosphate + H2O => 1D-myo-inositol 2-monophosphate + phosphate  (cytosol)
   Genes: (C_australica_Contig_1523_1_1) or (C_australica_Contig_416_12_1) or (C_australica_Contig_1089_2_1)

3. RXN-10949
   1D-myo-inositol 2-monophosphate + H2O => myo-inositol + phosphate  (cytosol)
   Genes: (C_australica_Contig_16323_1_1) or (C_australica_Contig_34_12_1) or (C_australica_Contig_1510_5_1) or (C_australica_Contig_2533_1_1 and C_australica_Contig_16323_1_1) or (C_australica_Contig_955_1_2) or (C_australica_Contig_4889_1_1) or (C_australica_Contig_2915_2_1) or (C_australica_Contig_9627_1_1)

4. myo-Inositol-hexakisphosphate 3-phosphohydrolase
   H2O + phytate => D-myo-inositol (1,2,4,5,6)-pentakisphosphate + phosphate  (cytosol)
   Genes: (C_australica_Contig_3349_1_1) or (C_australica_Contig_1302_3_1)

5. myo-Inositol 1-phosphate phosphahydrolase
   H2O + 1D-myo-inositol 1-monophosphate => myo-inositol + phosphate  (cytosol)
   Genes: (C_australica_Contig_16323_1_1) or (C_australica_Contig_34_12_1) or (C_australica_Contig_1510_5_1) or (C_australica_Contig_955_1_2) or (C_australica_Contig_2533_1_1 and C_australica_Contig_16323_1_1) or (C_australica_Contig_4889_1_1) or (C_australica_Contig_2915_2_1) or (C_australica_Contig_9627_1_1)

Subsystem: phytate degradation I